Polyamine metabolism > cadaverine biosynthesis
Trifolium pratense, MapMan bin assignment (PLAZA 5.0)

Identifier: 8.3
Parent bin: Polyamine metabolism
Child terms with annotated genes: Polyamine metabolism > cadaverine biosynthesis > lysine decarboxylase (3)

Polyamine metabolism > cadaverine biosynthesis > lysine decarboxylase (3):
TPR.G10229, TPR.G34256, TPR.G34194
